Organism: Dioscorea dumetorum
Source: MapMan bin assignment (PLAZA 5.0)

Catalytic component POLA1 (2):
DDU879G0087, DDU889G0024

Fork tethering component POLA2 (1):
DDU556G0826

Primase component POLA3 (3):
DDU049G0585 DDU677G0012 DDU680G0003

Primase component POLA4 (1):
DDU274G0497

MapMan bin: Cell cycle organisation > DNA replication > elongation > DNA polymerase alpha complex
Identifier: 13.2.3.1
Parent bin: Cell cycle organisation > DNA replication > elongation
Child terms with annotated genes: Cell cycle organisation > DNA replication > elongation > DNA polymerase alpha complex > catalytic component POLA1 (2); Cell cycle organisation > DNA replication > elongation > DNA polymerase alpha complex > replication fork tethering component POLA2 (1); Cell cycle organisation > DNA replication > elongation > DNA polymerase alpha complex > primase component POLA3 (3); Cell cycle organisation > DNA replication > elongation > DNA polymerase alpha complex > primase component POLA4 (1)
